Lipopolysaccharide biosynthesis in Flammeovirga pacifica

Class: Bacterial outer membrane biogenesis. Proteins placed by automatic annotation (unreviewed entries).

Member: 3-deoxy-8-phosphooctulonate synthase (EC 2.5.1.55). Genes: NH26_17220 (A0A1S1Z407)
  D-arabinose 5-phosphate + phosphoenolpyruvate + H2O = 3-deoxy-alpha-D-manno-2-octulosonate-8-phosphate + phosphate [RHEA:14053]
